Organism: Anatilimnocola aggregata. Proteins placed by automatic annotation (unreviewed entries).

Sub-pathway: lipid IV(A) from (3R)-3-hydroxytetradecanoyl-[acyl-carrier-protein] and UDP-N-acetyl-alpha-D-glucosamine
Step 2 of 6: UDP-3-O-acyl-N-acetylglucosamine deacetylase (EC 3.5.1.108). Genes: lpxC (ETAA8_15550, A0A517Y8B3)
  a UDP-3-O-[(3R)-3-hydroxyacyl]-N-acetyl-alpha-D-glucosamine + H2O = a UDP-3-O-[(3R)-3-hydroxyacyl]-alpha-D-glucosamine + acetate [RHEA:67816]
Step 6 of 6: tetraacyldisaccharide 4'-kinase (EC 2.7.1.130). Genes: lpxK (ETAA8_63780, A0A517YLW9)
  a lipid A disaccharide + ATP = a lipid IVA + ADP + H(+) [RHEA:67840]

Pathway: lipid IV(A) biosynthesis (glycolipid biosynthesis) in Anatilimnocola aggregata.
